Transport in Fusobacterium hwasookii ChDC F206
Subsystem of 1307443.5 (emmamglass/ProbioticsAndWomensHealth), a genome-scale metabolic model of Fusobacterium hwasookii ChDC F206. It holds 42 reactions.
The model file names no subsystems; reactions are grouped by the subsystem or pathway that their identifiers have in BiGG, VMH, KEGG or MetaCyc, so a group may be only a fragment of its pathway.

reaction | equation | compartment | EC | gene rule | PMID
rxn10577_c: Nitrogen exchange, diffusion | N2 [extracellular] <-> N2 [cytosol] | several | - | - | -
rxn29082_c: TRANS-RXN-227.cm | Citrulline [extracellular] <-> Citrulline [cytosol] | several | - | - | -
rxn12811_c: sulfate transport via sodium symport | Sulfate [extracellular] + 2 Na+ [extracellular] <-> 2 Na+ [cytosol] + Sulfate [cytosol] | several | - | - | -
rxn10867_c: Nicotinamide Transport | Nicotinamide [extracellular] <-> Nicotinamide [cytosol] | several | - | - | -
rxn09019_c: nitrite Reductase (Menaquinole-8, periplasm) | H+ [extracellular] + Nitrite [extracellular] + 3 Menaquinol 8 [extracellular] -> 3 Menaquinone 8 [cytosol] + 2 H2O [cytosol] + NH3 [cytosol] | several | - | - | -
rxn30531_c: Trithionate Reductase | Trithionate [extracellular] + Menaquinol 8 [extracellular] <-> Sulfite [cytosol] + H2S2O3 [cytosol] + Menaquinone 8 [cytosol] | several | - | - | -
rxn05676_c: MAN6P transport in/out via proton symport | D-mannose-6-phosphate [extracellular] + H+ [extracellular] <-> D-mannose-6-phosphate [cytosol] + H+ [cytosol] | several | - | - | -
rxn08879_c: Mannose-6-phosphate transport via phosphate antiport (periplasm) | 2 Phosphate [extracellular] + D-mannose-6-phosphate [extracellular] <-> 2 Phosphate [cytosol] + D-mannose-6-phosphate [cytosol] | several | - | - | -
rxn13097_c: Vitamin B6 Transport (Plasma Membrane) | Pyridoxol [extracellular] <-> Pyridoxol [cytosol] | several | - | - | -
rxn44825_c: Cotransport of L-histidine and H+ | 2 L-Histidine [extracellular] + 2 H+ [extracellular] <-> 2 H+ [cytosol] + 2 L-Histidine [cytosol] | several | - | - | -
rxn05177_c: Thiamine Transport Via Abc System | Thiamin [extracellular] + H2O [extracellular] + ATP [cytosol] -> ADP [cytosol] + Phosphate [cytosol] + H+ [cytosol] + Thiamin [cytosol] | several | 7.6.2.p | - | -
rxn09122_c: phosphate transport via ABC system (uptake, periplasm) | Phosphate [extracellular] + H2O [extracellular] + ATP [cytosol] -> ADP [cytosol] + 2 Phosphate [cytosol] + H+ [cytosol] | several | 3.6.3.27, 3.A.1.7.-, 7.3.2.1 | - | -
rxn05165_c: Nonpolar-Amino-Acid-Transporting Atpase | L-Proline [extracellular] + H2O [extracellular] + ATP [cytosol] -> ADP [cytosol] + Phosphate [cytosol] + H+ [cytosol] + L-Proline [cytosol] | several | 3.6.3.22 | - | -
rxn31584_c: Light_rxn_1 | 2 NADPH [cytosol] + O2 [cytosol] + 14 H+ [cytosol] -> 2 H2O [extracellular] + 2 NADP [cytosol] + 12 H+ [extracellular] | several | - | - | -
rxn05224_c: Riboflavin permease | Riboflavin [extracellular] <-> Riboflavin [cytosol] | several | - | - | -
rxn05149_c: Abc-Type Manganese Permease Complex | Mn2+ [extracellular] + H2O [extracellular] + ATP [cytosol] <-> Mn2+ [cytosol] + ADP [cytosol] + Phosphate [cytosol] + H+ [cytosol] | several | 3.6.3.35, 3.A.1.15.-, 7.2.2.c | - | -
rxn40745_c: Cotransport of L-phenylalanine and H+ | 2 L-Phenylalanine [extracellular] + 2 H+ [extracellular] <-> 2 L-Phenylalanine [cytosol] + 2 H+ [cytosol] | several | - | - | -
rxn08233_c: Chloride/Proton Antiport | 2 Cl- [extracellular] + H+ [extracellular] <-> H+ [cytosol] + 2 Cl- [cytosol] | several | - | - | -
rxn18579_c: ATP phosphohydrolase (polar-amino-acid-importing) | H2O [extracellular] + ATP [cytosol] + L-Tyrosine [extracellular] -> ADP [cytosol] + Phosphate [cytosol] + H+ [cytosol] + L-Tyrosine [cytosol] | several | 3.6.3.21 | - | -
rxn10984_c: Trans-Rxnavi-26458.Ce.Brachyexp.Deoxyuridine_Deoxyuridine | Deoxyuridine [extracellular] <-> Deoxyuridine [cytosol] | several | - | - | -
rxn08924_c: Mg2+-Importing Atpase | H2O [extracellular] + ATP [cytosol] + Mg [extracellular] -> ADP [cytosol] + Phosphate [cytosol] + H+ [cytosol] + Mg [cytosol] | several | 3.6.3.2, 7.2.2.m | - | -
rxn08069_c: adenosine transport via diffusion (extracellular to periplasm) | Adenosine [extracellular] <-> Adenosine [cytosol] | several | - | - | -
rxn08317_c: deoxycytidine transport via diffusion (extracellular to periplasm) | Deoxycytidine [extracellular] <-> Deoxycytidine [cytosol] | several | - | - | -
rxn29888_c: Folate Transport (Plasma Membrane) | Folate [extracellular] <-> Folate [cytosol] | several | - | - | -
rxn05166_c: Rxnbwi-115367.Ce | Co2+ [extracellular] + H2O [extracellular] + ATP [cytosol] <-> ADP [cytosol] + Phosphate [cytosol] + H+ [cytosol] + Co2+ [cytosol] | several | - | - | -
rxn05168_c: Nonpolar-Amino-Acid-Transporting Atpase | L-Valine [extracellular] + H2O [extracellular] + ATP [cytosol] -> ADP [cytosol] + Phosphate [cytosol] + H+ [cytosol] + L-Valine [cytosol] | several | 3.6.3.22 | - | -
rxn47471_c: Cotransport of L-methionine and H+ | 2 L-Methionine [extracellular] + 2 H+ [extracellular] <-> 2 L-Methionine [cytosol] + 2 H+ [cytosol] | several | - | - | -
rxn46214_c: Cotransport of L-leucine and H+ | 2 H+ [extracellular] + 2 L-Leucine [extracellular] <-> 2 H+ [cytosol] + 2 L-Leucine [cytosol] | several | - | - | -
rxn18585_c: Nonpolar-Amino-Acid-Transporting Atpase | H2O [extracellular] + ATP [cytosol] + L-Tryptophan [extracellular] -> ADP [cytosol] + Phosphate [cytosol] + L-Tryptophan [cytosol] + H+ [cytosol] | several | 3.6.3.22 | - | -
rxn05223_c: Biotin ABC transporter | BIOT [extracellular] + H2O [extracellular] + ATP [cytosol] -> ADP [cytosol] + Phosphate [cytosol] + H+ [cytosol] + BIOT [cytosol] | several | - | - | -
rxn05513_c: calcium efflux  via ABC system | H2O [extracellular] + ATP [cytosol] + Ca2+ [extracellular] <-> ADP [cytosol] + Phosphate [cytosol] + Ca2+ [cytosol] + H+ [cytosol] | several | 3.6.3.-, 3.6.3.8, 7.2.2.h | - | -
rxn08617_c: glucose transport via diffusion (extracellular to periplasm) | D-Glucose [extracellular] <-> D-Glucose [cytosol] | several | - | - | -
rxn08160_c: L-asparagine transport via ABC system (periplasm) | H2O [extracellular] + ATP [cytosol] + L-Asparagine [extracellular] -> ADP [cytosol] + Phosphate [cytosol] + H+ [cytosol] + L-Asparagine [cytosol] | several | 3.6.3.21 | - | -
rxn05151_c: Atp Phosphohydrolase (Polar-Amino-Acid-Importing) | L-Lysine [extracellular] + H2O [extracellular] + ATP [cytosol] -> ADP [cytosol] + Phosphate [cytosol] + L-Lysine [cytosol] + H+ [cytosol] | several | 3.6.3.21 | - | -
rxn09865_c: aspartate-glutamate peroxisomal shuttle | L-Glutamate [extracellular] + L-Aspartate [extracellular] <-> L-Glutamate [cytosol] + L-Aspartate [cytosol] | several | - | - | -
rxn05241_c: L-Isoleucine Transport In Via Sodium Symport | L-Isoleucine [extracellular] + Na+ [extracellular] <-> L-Isoleucine [cytosol] + Na+ [cytosol] | several | - | - | -
rxn42988_c: Cotransport of L-serine and H+ | 2 L-Serine [extracellular] + 2 H+ [extracellular] <-> 2 L-Serine [cytosol] + 2 H+ [cytosol] | several | - | - | -
rxn47074_c: Cotransport of L-cysteine and H+ | 2 H+ [extracellular] + 2 L-Cysteine [extracellular] <-> 2 H+ [cytosol] + 2 L-Cysteine [cytosol] | several | - | - | -
rxn42058_c: Cotransport of L-glycine and H+ | 2 Glycine [extracellular] + 2 H+ [extracellular] <-> 2 Glycine [cytosol] + 2 H+ [cytosol] | several | - | - | -
rxn27379_c: sodium independent glutamine/arginine exchange | L-Arginine [extracellular] + L-Glutamine [extracellular] <-> L-Arginine [cytosol] + L-Glutamine [cytosol] | several | - | - | -
rxn47859_c: Cotransport of L-alanine and H+ | 2 L-Alanine [extracellular] + 2 H+ [extracellular] <-> 2 L-Alanine [cytosol] + 2 H+ [cytosol] | several | - | - | -
rxn09307_c: L-threonine transport via diffusion (extracellular to periplasm) | L-Threonine [extracellular] <-> L-Threonine [cytosol] | several | - | - | -